L-methionine biosynthesis via de novo pathway in Thermoproteus tenax Kra 1

Class: Amino-acid biosynthesis. Proteins placed by automatic annotation (unreviewed entries).

Other members. Genes: hom (TTX_2007, G4RM26)
